Regulon: Lj0g3v0185399 targets
Species: Lotus japonicus
Database: PlantRegMap
Method: promoter motif matches that lie in conserved elements or pass the FunTFBS conservation filter

Targets with a functional binding site (FunTFBS) (179):
Lj6g3v2081350, Lj4g3v2214990, Lj0g3v0124329, Lj0g3v0129499, Lj4g3v1801280, Lj5g3v2112080, Lj1g3v4959940, Lj6g3v0758880, Lj1g3v5021220, Lj0g3v0008269, Lj0g3v0298809, Lj3g3v1855360, Lj1g3v4404340, Lj5g3v0521110, Lj1g3v4081810, Lj0g3v0036079, Lj0g3v0142999, Lj0g3v0002129, Lj0g3v0171299, Lj0g3v0238339, Lj0g3v0112739, Lj6g3v1653350, Lj3g3v1461470, Lj6g3v0753160, Lj0g3v0000229,
Lj4g3v3002430, Lj6g3v0526150, Lj6g3v0437230, Lj0g3v0235629, Lj0g3v0021519, Lj0g3v0012359, Lj0g3v0283479, Lj5g3v1206560, Lj3g3v1225610, Lj0g3v0145289, Lj0g3v0002439, Lj0g3v0058639, Lj0g3v0034389, Lj5g3v0817380, Lj0g3v0336729, Lj0g3v0228099, Lj3g3v2733940, Lj2g3v0025920, Lj0g3v0090409, Lj0g3v0351539, Lj1g3v2267200, Lj1g3v2068690, Lj5g3v1697690, Lj0g3v0041199, Lj0g3v0054499,
Lj0g3v0243089, Lj0g3v0292089, Lj0g3v0332739, Lj0g3v0301949, Lj0g3v0077219, Lj2g3v1196330, Lj6g3v1904540, Lj4g3v1614660, Lj0g3v0198479, Lj1g3v0411220, Lj1g3v2580720, Lj0g3v0077239, Lj5g3v1958050, Lj0g3v0185059, Lj5g3v1533310, Lj1g3v5020940, Lj0g3v0240869, Lj4g3v1635460, Lj0g3v0211309, Lj2g3v0694720, Lj3g3v2576530, Lj1g3v0095200, Lj2g3v2125490, Lj0g3v0102499, Lj0g3v0008259,
Lj1g3v0514190, Lj3g3v2809880, Lj1g3v1090900, Lj2g3v3319060, Lj0g3v0162269, Lj2g3v0911650, Lj4g3v0804540, Lj5g3v0963150, Lj0g3v0154969, Lj5g3v0308770, Lj1g3v4407610, Lj4g3v1635390, Lj1g3v4047260, Lj5g3v0106010, Lj0g3v0273459, Lj2g3v0892270, Lj1g3v2063050, Lj1g3v4446810, Lj1g3v2068700, Lj0g3v0206159, Lj5g3v1062520, Lj0g3v0017919, Lj2g3v0636280, Lj2g3v0025930, Lj1g3v0318780,
Lj0g3v0141249, Lj5g3v1697680, Lj6g3v0933500, Lj0g3v0185399, Lj4g3v1635380, Lj0g3v0262629, Lj0g3v0238319, Lj3g3v0938040, Lj3g3v0965860, Lj0g3v0345609, Lj3g3v0275710, Lj0g3v0145299, Lj3g3v0462320, Lj1g3v3716340, Lj0g3v0047649, Lj2g3v1022290, Lj2g3v3319030, Lj4g3v2539190, Lj0g3v0313629, Lj0g3v0153999, Lj4g3v1635450, Lj1g3v4081820, Lj2g3v3319070, Lj2g3v1277690, Lj5g3v0614860,
Lj5g3v1598320, Lj6g3v0927420, Lj6g3v1048870, Lj5g3v0521120, Lj4g3v2151410, Lj5g3v0359950, Lj4g3v0879150, Lj5g3v1415210, Lj0g3v0178979, Lj2g3v2089780, Lj4g3v2828950, Lj0g3v0292309, Lj0g3v0118029, Lj0g3v0283469, Lj3g3v2693360, Lj0g3v0292829, Lj2g3v1378760, Lj3g3v1015440, Lj2g3v0632140, Lj2g3v2426070, Lj5g3v1415300, Lj0g3v0013879, Lj1g3v2557410, Lj6g3v0758870, Lj0g3v0007399,
Lj6g3v0753150, Lj5g3v2045530, Lj1g3v2143310, Lj0g3v0019669, Lj6g3v0526140, Lj5g3v1015320, Lj4g3v1388250, Lj5g3v1015550, Lj3g3v1933100, Lj3g3v0275690, Lj5g3v2288870, Lj2g3v3022790, Lj1g3v3750620, Lj1g3v4446800, Lj2g3v1108470, Lj5g3v1697670, Lj6g3v0753130, Lj0g3v0342059, Lj0g3v0129889, Lj1g3v3137840, Lj4g3v2820010, Lj6g3v1126350, Lj1g3v0129600, Lj0g3v0342039, Lj1g3v0112640,
Lj1g3v4752770, Lj5g3v0106020, Lj1g3v4763500, Lj0g3v0072069

Targets with a motif in a conserved element (654):
Lj0g3v0003849 Lj0g3v0004979 Lj0g3v0004989 Lj0g3v0005499 Lj0g3v0012229 Lj0g3v0015629 Lj0g3v0018869 Lj0g3v0018989 Lj0g3v0019009 Lj0g3v0019019 Lj0g3v0019639 Lj0g3v0019709 Lj0g3v0021269 Lj0g3v0021369 Lj0g3v0022829 Lj0g3v0022839 Lj0g3v0022859 Lj0g3v0022879 Lj0g3v0022889 Lj0g3v0022959 Lj0g3v0022969 Lj0g3v0022989 Lj0g3v0024659 Lj0g3v0024799 Lj0g3v0025049
Lj0g3v0025059 Lj0g3v0025069 Lj0g3v0025079 Lj0g3v0025089 Lj0g3v0025099 Lj0g3v0025219 Lj0g3v0025499 Lj0g3v0025569 Lj0g3v0031189 Lj0g3v0031299 Lj0g3v0032289 Lj0g3v0032779 Lj0g3v0033319 Lj0g3v0033489 Lj0g3v0036429 Lj0g3v0038669 Lj0g3v0038719 Lj0g3v0039199 Lj0g3v0039219 Lj0g3v0042719 Lj0g3v0043189 Lj0g3v0048239 Lj0g3v0048649 Lj0g3v0054159 Lj0g3v0058489
Lj0g3v0061149 Lj0g3v0062699 Lj0g3v0063929 Lj0g3v0068409 Lj0g3v0068419 Lj0g3v0068449 Lj0g3v0075499 Lj0g3v0076739 Lj0g3v0077199 Lj0g3v0080619 Lj0g3v0082649 Lj0g3v0082659 Lj0g3v0082679 Lj0g3v0083309 Lj0g3v0089709 Lj0g3v0099779 Lj0g3v0108209 Lj0g3v0110349 Lj0g3v0110689 Lj0g3v0118099 Lj0g3v0124389 Lj0g3v0129529 Lj0g3v0141009 Lj0g3v0141059 Lj0g3v0141069
Lj0g3v0141089 Lj0g3v0146869 Lj0g3v0146989 Lj0g3v0148359 Lj0g3v0155879 Lj0g3v0158289 Lj0g3v0167579 Lj0g3v0168829 Lj0g3v0169339 Lj0g3v0169399 Lj0g3v0169459 Lj0g3v0169469 Lj0g3v0169549 Lj0g3v0170909 Lj0g3v0177789 Lj0g3v0177799 Lj0g3v0185689 Lj0g3v0186669 Lj0g3v0191979 Lj0g3v0199469 Lj0g3v0201029 Lj0g3v0205029 Lj0g3v0208289 Lj0g3v0212909 Lj0g3v0215399
Lj0g3v0217639 Lj0g3v0222489 Lj0g3v0223199.2 Lj0g3v0223199.3 Lj0g3v0227859 Lj0g3v0236259 Lj0g3v0236749 Lj0g3v0236889 Lj0g3v0239819 Lj0g3v0241119 Lj0g3v0241179 Lj0g3v0241199 Lj0g3v0241829 Lj0g3v0243369 Lj0g3v0244169 Lj0g3v0246729 Lj0g3v0250889 Lj0g3v0258689 Lj0g3v0261319 Lj0g3v0268459 Lj0g3v0268939 Lj0g3v0280989 Lj0g3v0288929 Lj0g3v0289199 Lj0g3v0289349
Lj0g3v0289389 Lj0g3v0290019 Lj0g3v0290159 Lj0g3v0290349 Lj0g3v0290389 Lj0g3v0290399 Lj0g3v0290609 Lj0g3v0290619 Lj0g3v0290729 Lj0g3v0290889 Lj0g3v0291019 Lj0g3v0291079 Lj0g3v0291179 Lj0g3v0291279 Lj0g3v0291469 Lj0g3v0291479 Lj0g3v0291679 Lj0g3v0291689 Lj0g3v0292479 Lj0g3v0293809 Lj0g3v0293819 Lj0g3v0294069 Lj0g3v0294099 Lj0g3v0294869 Lj0g3v0294939
Lj0g3v0295049 Lj0g3v0295169 Lj0g3v0296339 Lj0g3v0297359 Lj0g3v0297369 Lj0g3v0297519 Lj0g3v0298719 Lj0g3v0299469 Lj0g3v0299809 Lj0g3v0300169 Lj0g3v0300249 Lj0g3v0300739 Lj0g3v0301449 Lj0g3v0301489 Lj0g3v0301539 Lj0g3v0301719 Lj0g3v0301769 Lj0g3v0301909 Lj0g3v0302339 Lj0g3v0302409 Lj0g3v0303399 Lj0g3v0303439 Lj0g3v0303589 Lj0g3v0303619 Lj0g3v0303629
Lj0g3v0304009 Lj0g3v0304499 Lj0g3v0304729 Lj0g3v0304769 Lj0g3v0304829 Lj0g3v0304839 Lj0g3v0305209 Lj0g3v0305569 Lj0g3v0305769 Lj0g3v0307149 Lj0g3v0307339 Lj0g3v0307379 Lj0g3v0307389 Lj0g3v0307539 Lj0g3v0308299 Lj0g3v0308949 Lj0g3v0309059 Lj0g3v0309129 Lj0g3v0309199 Lj0g3v0309219 Lj0g3v0309269 Lj0g3v0309279 Lj0g3v0309319 Lj0g3v0309329 Lj0g3v0309459
Lj0g3v0309479 Lj0g3v0309699 Lj0g3v0310479 Lj0g3v0310559 Lj0g3v0310569 Lj0g3v0311429 Lj0g3v0311619 Lj0g3v0311759 Lj0g3v0312079 Lj0g3v0312149 Lj0g3v0312249 Lj0g3v0312379 Lj0g3v0312629 Lj0g3v0313119 Lj0g3v0314129 Lj0g3v0314259 Lj0g3v0314689 Lj0g3v0315209 Lj0g3v0315369 Lj0g3v0315469 Lj0g3v0315729 Lj0g3v0316139 Lj0g3v0316189 Lj0g3v0316199 Lj0g3v0316349
Lj0g3v0317149 Lj0g3v0317259 Lj0g3v0317639 Lj0g3v0317969 Lj0g3v0317989 Lj0g3v0317999 Lj0g3v0318009 Lj0g3v0318859 Lj0g3v0319159 Lj0g3v0319199 Lj0g3v0319209 Lj0g3v0319259 Lj0g3v0319509 Lj0g3v0319629 Lj0g3v0319849 Lj0g3v0320249 Lj0g3v0320299 Lj0g3v0320469 Lj0g3v0321099 Lj0g3v0321179 Lj0g3v0321199 Lj0g3v0321569 Lj0g3v0321809 Lj0g3v0322079 Lj0g3v0322089
Lj0g3v0322179 Lj0g3v0323669 Lj0g3v0323849 Lj0g3v0323909 Lj0g3v0323919 Lj0g3v0324059 Lj0g3v0324309 Lj0g3v0324549 Lj0g3v0324699 Lj0g3v0324889 Lj0g3v0325119 Lj0g3v0325189 Lj0g3v0325669 Lj0g3v0325959 Lj0g3v0326609 Lj0g3v0327579 Lj0g3v0328129 Lj0g3v0329429 Lj0g3v0329459 Lj0g3v0329879 Lj0g3v0330349 Lj0g3v0330819 Lj0g3v0330939 Lj0g3v0331199 Lj0g3v0331209
Lj0g3v0331599 Lj0g3v0331849 Lj0g3v0331859 Lj0g3v0332059 Lj0g3v0332069 Lj0g3v0332079 Lj0g3v0332709 Lj0g3v0332889 Lj0g3v0333159 Lj0g3v0333369 Lj0g3v0333649 Lj0g3v0333959 Lj0g3v0334189 Lj0g3v0334199 Lj0g3v0334429 Lj0g3v0336259 Lj0g3v0336269 Lj0g3v0336279 Lj0g3v0336819 Lj0g3v0337029 Lj0g3v0337039 Lj0g3v0337399 Lj0g3v0337409 Lj0g3v0337449 Lj0g3v0338099
Lj0g3v0338309 Lj0g3v0338329 Lj0g3v0338359 Lj0g3v0338369 Lj0g3v0338569 Lj0g3v0338949 Lj0g3v0338959 Lj0g3v0339169 Lj0g3v0339199 Lj0g3v0339429 Lj0g3v0339679 Lj0g3v0339719 Lj0g3v0339859 Lj0g3v0340329 Lj0g3v0340339 Lj0g3v0340349 Lj0g3v0341629 Lj0g3v0342149 Lj0g3v0342819 Lj0g3v0344099 Lj0g3v0344169 Lj0g3v0344209 Lj0g3v0344259 Lj0g3v0345139 Lj0g3v0345149
Lj0g3v0345359 Lj0g3v0345759 Lj0g3v0345969 Lj0g3v0346139 Lj0g3v0346409 Lj0g3v0347089 Lj0g3v0347519 Lj0g3v0347959 Lj0g3v0347969 Lj0g3v0347979 Lj0g3v0348109 Lj0g3v0348249 Lj0g3v0348429 Lj0g3v0348799 Lj0g3v0349139 Lj0g3v0349399 Lj0g3v0349419 Lj0g3v0349429 Lj0g3v0349489 Lj0g3v0349669 Lj0g3v0350039 Lj0g3v0350359 Lj0g3v0350479 Lj0g3v0350649 Lj0g3v0350929
Lj0g3v0351529 Lj0g3v0351699 Lj0g3v0352529 Lj0g3v0352589 Lj0g3v0352639 Lj0g3v0352649 Lj0g3v0352759 Lj0g3v0352769 Lj0g3v0353569 Lj0g3v0353849 Lj0g3v0354059 Lj0g3v0354399 Lj0g3v0355309 Lj0g3v0355319 Lj0g3v0355559 Lj0g3v0355719 Lj0g3v0356139 Lj0g3v0356429 Lj0g3v0356769 Lj0g3v0357139 Lj0g3v0357269 Lj0g3v0357509 Lj0g3v0357929 Lj0g3v0357939 Lj0g3v0358009
Lj0g3v0358409 Lj0g3v0358689 Lj0g3v0359479 Lj0g3v0360209 Lj0g3v0360529 Lj0g3v0360549 Lj0g3v0360589 Lj0g3v0360629 Lj0g3v0361599 Lj0g3v0361909 Lj0g3v0361969 Lj0g3v0362449 Lj0g3v0362849 Lj0g3v0362869 Lj0g3v0362879 Lj0g3v0363009 Lj0g3v0363329 Lj0g3v0364339 Lj1g3v0016640 Lj1g3v0112650 Lj1g3v0131280 Lj1g3v0162520 Lj1g3v0162530 Lj1g3v0175780 Lj1g3v0234310
Lj1g3v0261770 Lj1g3v0261800 Lj1g3v0261810 Lj1g3v0261900 Lj1g3v0295760 Lj1g3v0296920 Lj1g3v0318210 Lj1g3v0476720 Lj1g3v0672340 Lj1g3v0725810 Lj1g3v0764430 Lj1g3v0861750 Lj1g3v0898740 Lj1g3v1032210 Lj1g3v1123970 Lj1g3v1289200 Lj1g3v1386980 Lj1g3v1527590 Lj1g3v1585820 Lj1g3v1798520 Lj1g3v1868480 Lj1g3v1968360 Lj1g3v1991490 Lj1g3v2071040 Lj1g3v2556380
Lj1g3v2584610 Lj1g3v2809190 Lj1g3v2894980 Lj1g3v2938450 Lj1g3v3342750 Lj1g3v3389010 Lj1g3v3404500 Lj1g3v3958300 Lj1g3v3958310 Lj1g3v3979390 Lj1g3v4742460 Lj1g3v4753020 Lj1g3v4753030 Lj1g3v4753050 Lj1g3v4753060 Lj1g3v4753080 Lj1g3v4764230 Lj1g3v4864280 Lj1g3v4864310 Lj1g3v4955230 Lj1g3v5034620 Lj1g3v5034930 Lj1g3v5062750 Lj2g3v0059520 Lj2g3v0156880
Lj2g3v0192050 Lj2g3v0345060 Lj2g3v0435540 Lj2g3v0435600 Lj2g3v0533580 Lj2g3v0593040 Lj2g3v0635630 Lj2g3v0636710 Lj2g3v0658170 Lj2g3v0661730 Lj2g3v0677930 Lj2g3v0741700 Lj2g3v0824610 Lj2g3v0856600 Lj2g3v1012880 Lj2g3v1014270 Lj2g3v1058110 Lj2g3v1069200 Lj2g3v1079470 Lj2g3v1079480 Lj2g3v1225630 Lj2g3v1368190 Lj2g3v1549690 Lj2g3v1612050 Lj2g3v1612070
Lj2g3v1648040 Lj2g3v1877680 Lj2g3v1877700 Lj2g3v1903300 Lj2g3v1903410 Lj2g3v2002010 Lj2g3v2532280 Lj2g3v2843460 Lj2g3v2843470 Lj2g3v3054260 Lj2g3v3106200 Lj2g3v3133960 Lj2g3v3149220 Lj3g3v0064480 Lj3g3v0338910 Lj3g3v0338920 Lj3g3v0427300 Lj3g3v0663810 Lj3g3v0766040 Lj3g3v1061480 Lj3g3v1146010 Lj3g3v1238820 Lj3g3v1297190 Lj3g3v1855800 Lj3g3v2058580
Lj3g3v2309930 Lj3g3v2309950 Lj3g3v2309960 Lj3g3v2309970 Lj3g3v2315250 Lj3g3v2341000 Lj3g3v2387600 Lj3g3v2484080 Lj3g3v2575570 Lj3g3v2576100 Lj3g3v2576430 Lj3g3v2576830 Lj3g3v2721410 Lj3g3v2721420 Lj3g3v2823280 Lj3g3v2837410 Lj3g3v2838450 Lj3g3v2851130 Lj3g3v2851180 Lj3g3v3006200 Lj3g3v3079200 Lj3g3v3236600 Lj3g3v3337540 Lj3g3v3337550 Lj3g3v3337560
Lj3g3v3337630 Lj3g3v3475740 Lj4g3v0071070 Lj4g3v0072440 Lj4g3v0210420 Lj4g3v0210550 Lj4g3v0210560 Lj4g3v0210570 Lj4g3v0210580 Lj4g3v0210590 Lj4g3v0210870 Lj4g3v0210910 Lj4g3v0210930 Lj4g3v0210990 Lj4g3v0214670 Lj4g3v0214690 Lj4g3v0214750 Lj4g3v0214950 Lj4g3v0215050 Lj4g3v0215130 Lj4g3v0215140 Lj4g3v0215150 Lj4g3v0215160 Lj4g3v0215410 Lj4g3v0215420
Lj4g3v0215490 Lj4g3v0215530 Lj4g3v0215550 Lj4g3v0282450 Lj4g3v0282700 Lj4g3v0445490 Lj4g3v0462480 Lj4g3v0473360 Lj4g3v0768550 Lj4g3v0768610 Lj4g3v0987830 Lj4g3v1108330 Lj4g3v1108360 Lj4g3v1273690 Lj4g3v1314940 Lj4g3v1314950 Lj4g3v1314960 Lj4g3v1329770 Lj4g3v1335090 Lj4g3v1376880 Lj4g3v1388350 Lj4g3v1560470 Lj4g3v1635540 Lj4g3v1880540 Lj4g3v1881830
Lj4g3v1881840 Lj4g3v1983350 Lj4g3v2000920 Lj4g3v2094910 Lj4g3v2121710 Lj4g3v2575010 Lj4g3v2575020 Lj4g3v2605840 Lj4g3v2605860 Lj4g3v2605950 Lj4g3v2629900 Lj4g3v2916480 Lj4g3v3110660 Lj4g3v3111700 Lj4g3v3114870 Lj4g3v3115120 Lj5g3v0089470 Lj5g3v0089490 Lj5g3v0322410 Lj5g3v0508000 Lj5g3v0642700 Lj5g3v0642730 Lj5g3v0642740 Lj5g3v0670360 Lj5g3v0855750
Lj5g3v0855760 Lj5g3v0855780 Lj5g3v0855790 Lj5g3v0942000 Lj5g3v0976240 Lj5g3v1015230 Lj5g3v1208510 Lj5g3v1359440 Lj5g3v1453360 Lj5g3v1530070 Lj5g3v1598310 Lj5g3v1598340 Lj5g3v1602290 Lj5g3v1602320 Lj5g3v1699410 Lj5g3v1872920 Lj5g3v1976460 Lj5g3v2013810 Lj5g3v2027120 Lj5g3v2027130 Lj5g3v2045520 Lj5g3v2045990 Lj5g3v2166040 Lj5g3v2220290 Lj5g3v2288970
Lj5g3v2290060 Lj6g3v0057890 Lj6g3v0217240 Lj6g3v0509430 Lj6g3v0523850 Lj6g3v0585390 Lj6g3v0597010 Lj6g3v0815610 Lj6g3v0959420 Lj6g3v1139650 Lj6g3v1302950 Lj6g3v1302980 Lj6g3v1443340 Lj6g3v1443360 Lj6g3v1443470 Lj6g3v1584620 Lj6g3v1675410 Lj6g3v1693020 Lj6g3v1693490 Lj6g3v1787880 Lj6g3v1826370 Lj6g3v1885540 Lj6g3v1934010 Lj6g3v1968090 Lj6g3v2192150
Lj6g3v2274720 Ljchlorog3v0000180 Ljchlorog3v0000590 Ljchlorog3v0000600
